cinnamoyl-CoA biosynthesis

Organism: Vitis vinifera
Source: GrapeCyc enzyme list, placed on PMN pathways by enzyme name (computationally predicted pathway/genome database)

Identifier: PWY-6457
Synonyms: (E)-cinnamoyl-CoA biosynthesis; trans-cinnamoyl-coenzyme A biosynthesis; cinnamoyl-CoA biosynthesis
Pathway class: Aromatic Compound Biosynthesis; Cinnamate Biosynthesis
Linked pathways: salicylate -> volatile benzenoid biosynthesis I (ester formation); benzoyl-CoA -> volatile benzenoid biosynthesis I (ester formation)
Evidence in the reference record: experimental
References: PMID 12502351, 12082112, 12511484, 19896942

Summary (from the reference record of this pathway):
General Background (E)-cinnamoyl-CoA and the closely related compound, 4-coumaroyl-CoA are important precursors to a number of compound classes, including phenylpropanoids, flavonoids, and volatile benzenoids in plants and polyketides in plants and bacteria [PMID 12502351, 19258320]. Members of these classes can play many roles, for instance as defense, signaling, pigment, and aroma compounds. About This Pathway Both (E)-cinnamoyl-CoA and 4-coumaroyl-CoA are derived from trans-cinnamate produced from L-phenylalanine by the activity of a phenylalanine ammonia lysase (PAL). Their only structural difference is the presence of a hydroxyl group in the 4-position on the benzene ring. If the hydroxyl group is added directly to trans-cinnamate, then 4-coumaroyl-CoA can be made without a (E)-cinnamoyl-CoA intermediate (see phenylpropanoid biosynthesis, initial reactions and phenylpropanoid biosynthesis). However, as shown in this pathway, trans-cinnamate can be also be a direct substrate for a CoA ligase. In some cases, the (E)-cinnamoyl-CoA generated by this enzyme may be used directly in secondary metabolic pathways (e.g. benzoate biosynthesis I (CoA-dependent, β-oxidative), pinobanksin biosynthesis), however, it may also be used to produce 4-coumaroyl-CoA through a late hydroxylation (e.g. curcuminoid biosynthesis). Although PAL has been well-characterized in plants since its initial discovery in 1961 [PMID 14458851], it wasn't until much later than an enzyme believed to be responsible for catalyzing the second step in this pathway was first identified in bacteria [PMID 12502351]. In plants, the first step in this pathway is often rate limiting, for example, in the production of flavonoids. Therefore, expression levels and activity levels of PAL are often highly regulated and changes are induced by different stresses (rev. in [PMID 17612622], ex. in [PMID 16456646]).

Reaction steps:
1. L-phenylalanine => trans-cinnamate + ammonium (EC 4.3.1.25, 4.3.1.24; PHENYLALANINE-AMMONIA-LYASE-RXN)
   enzyme: phenylalanine ammonia-lyase, encoded by Vitvi13g00622, Vitvi11g00115, Vitvi00g04609, Vitvi11g01361, Vitvi13g04173, Vitvi11g04023, Vitvi11g04024, Vitvi11g04025, Vitvi11g04035, Vitvi11g04036, Vitvi06g04091
2. trans-cinnamate + coenzyme A + ATP => (E)-cinnamoyl-CoA + AMP + diphosphate (EC 6.2.1; RXN-2001)
   enzyme: cinnamate:CoA ligase, encoded by Vitvi04g00890

Genes (12): Vitvi13g00622, Vitvi11g00115, Vitvi00g04609, Vitvi11g01361, Vitvi13g04173, Vitvi11g04023, Vitvi11g04024, Vitvi11g04025, Vitvi11g04035, Vitvi11g04036, Vitvi06g04091, Vitvi04g00890
